Pathway: Galactose metabolism - Acetobacterium carbinolicum
KEGG pathway acag00052
Organism: Acetobacterium carbinolicum (Prokaryotes > Bacteria > Clostridia > Acetobacterium)
The steps and any description are KEGG's general ones. This genome's genes are matched to them by orthology.
Only part of this genome's gene assignments is listed here.
Class: Metabolism > Carbohydrate metabolism

Reactions
UDP-alpha-D-galactose <=> UDP-glucose. UDP-glucose <=> UDP-alpha-D-galactose (R00291, EC 5.1.3.2). Catalysed by UDP-glucose 4-epimerase: galE (ACIZ62_12590).

Modules complete in this genome
UDP-Galf biosynthesis, UDP-Glc => UDP-Galf (M01004)
